Urea degradation in Bradyrhizobium manausense

Class: Nitrogen metabolism. Proteins placed by automatic annotation (unreviewed entries).

Sub-pathway: CO(2) and NH(3) from urea (urease route)
Step 1 of 1: urease (EC 3.5.1.5). Genes: ureA (AOQ71_41055, A0A0R3CQT8), ureB (AOQ71_41050, A0A0R3CY92), ureC (AOQ71_41035, A0A0R3CYH8)
  urea + 2 H2O + H(+) = hydrogencarbonate + 2 NH4(+) [RHEA:20557]
